Tyrosine, Tryptophan, and Phenylalanine Metabolism in Facklamia sourekii ATCC 700629
Subsystem of EMBL GEMs Facklamia sourekii ATCC 700629, a genome-scale metabolic model of Facklamia sourekii ATCC 700629. It holds 17 reactions and 12 genes.
The model file names no subsystems; reactions are grouped by the subsystem or pathway that their identifiers have in BiGG, VMH, KEGG or MetaCyc, so a group may be only a fragment of its pathway.

1. Anthranilate synthase, EC 4.1.3.27
   Chorismate + L-Glutamine => Anthranilate + L-Glutamate + H+ + Pyruvate  (cytosol)
   Genes: WP_028119185.1

2. Anthranilate phosphoribosyltransferase, EC 2.4.2.18
   Anthranilate + 5-Phospho-alpha-D-ribose 1-diphosphate => Diphosphate + N-(5-Phospho-D-ribosyl)anthranilate  (cytosol)
   Genes: WP_028118614.1

3. Phosphoribosylanthranilate isomerase (irreversible), EC 5.3.1.24
   N-(5-Phospho-D-ribosyl)anthranilate => 1-(2-Carboxyphenylamino)-1-deoxy-D-ribulose 5-phosphate  (cytosol)
   Genes: WP_051444759.1

4. Indole-3-glycerol-phosphate synthase, EC 4.1.1.48
   1-(2-Carboxyphenylamino)-1-deoxy-D-ribulose 5-phosphate + H+ => C'-(3-Indolyl)-glycerol 3-phosphate + CO2 + H2O  (cytosol)
   Genes: WP_028118615.1

5. Tryptophan synthase (indoleglycerol phosphate), EC 4.2.1.20
   C'-(3-Indolyl)-glycerol 3-phosphate + L-Serine => Glyceraldehyde 3-phosphate + H2O + L-Tryptophan  (cytosol)
   Genes: WP_028118617.1 and WP_028118618.1

6. Tryptophan synthase (indoleglycerol phosphate), EC 4.2.1.20
   C'-(3-Indolyl)-glycerol 3-phosphate => Glyceraldehyde 3-phosphate + Indole  (cytosol)
   Genes: WP_028118618.1

7. Tryptophan synthase (indole), EC 4.2.1.20
   Indole + L-Serine => H2O + L-Tryptophan  (cytosol)
   Genes: WP_028118617.1

8. Phenylalanine transaminase, EC 2.6.1.9
   2-Oxoglutarate + L-Phenylalanine <=> L-Glutamate + Phenylpyruvate  (cytosol)
   Genes: WP_035420638.1 or WP_051444884.1

9. Tyrosine transaminase, EC 2.6.1.1, 2.6.1.5, 2.6.1.57
   2-Oxoglutarate + L-Tyrosine <=> 3-(4-Hydroxyphenyl)pyruvate + L-Glutamate  (cytosol)
   Genes: WP_035420638.1

10. Indolepyruvate ferredoxin oxidoreductase (phenylpyvurate)
   Coenzyme A + Phenylpyruvate + Ferredoxin (oxidized form 4:2) <=> CO2 + H+ + Phenylacetyl-CoA + Ferredoxin (reduced form 4:2)  (cytosol)

11. Chorismate mutase, EC 5.4.99.5
   Chorismate => Prephenate  (cytosol)
   Genes: WP_028118150.1

12. Prephenate dehydrogenase, EC 1.3.1.12
   Nicotinamide adenine dinucleotide + Prephenate => 3-(4-Hydroxyphenyl)pyruvate + CO2 + Nicotinamide adenine dinucleotide - reduced  (cytosol)
   Genes: WP_028118151.1

13. Prephenate dehydratase, EC 4.2.1.91
   H+ + Prephenate => CO2 + H2O + Phenylpyruvate  (cytosol)
   Genes: WP_028118150.1

14. 3-deoxy-D-arabino-heptulosonate 7-phosphate synthetase, EC 2.5.1.54
   D-Erythrose 4-phosphate + H2O + Phosphoenolpyruvate => 2-Dehydro-3-deoxy-D-arabino-heptonate 7-phosphate + Phosphate  (cytosol)

15. 3-dehydroquinate synthase, EC 4.2.3.4
   2-Dehydro-3-deoxy-D-arabino-heptonate 7-phosphate => 3-Dehydroquinate + Phosphate  (cytosol)

16. 3-dehydroquinate dehydratase, irreversible, EC 4.2.1.10
   3-Dehydroquinate => 3-Dehydroshikimate + H2O  (cytosol)
   Genes: WP_028118536.1

17. Shikimate dehydrogenase, EC 1.1.1.282
   3-Dehydroshikimate + H+ + Nicotinamide adenine dinucleotide phosphate - reduced <=> Nicotinamide adenine dinucleotide phosphate + Shikimate  (cytosol)
   Genes: WP_028118534.1